Pathway: Cutin, suberine and wax biosynthesis - Aeromonas allosaccharophila
KEGG pathway aall00073
Organism: Aeromonas allosaccharophila (Prokaryotes > Bacteria > other Gammaproteobacteria > Aeromonas)
Genes are placed on KEGG's reference pathway by orthology. The organism may not use every step.
Class: Metabolism > Lipid metabolism

Reactions:
- Long-chain acyl-CoA + Primary alcohol => Wax ester. Long-chain acyl-CoA + Long-chain alcohol <=> CoA + Wax ester (R13459, EC 2.3.1.75). Catalysed by wax synthase / diacylglycerol O-acyltransferase: I6G90_05250.
- Long-chain acyl-CoA => Long-chain alcohol. Long-chain acyl-CoA + 2 NADPH + 2 H+ <=> Long-chain alcohol + 2 NADP+ + CoA (R10104, EC 1.2.1.84). Catalysed by alcohol-forming fatty acyl-CoA reductase: I6G90_05225.
